One subsystem of 1796606.3 (emmamglass/ProbioticsAndWomensHealth), a genome-scale metabolic model of Cupriavidus nantongensis: 28 reactions and 58 genes.
The model file names no subsystems; reactions are grouped by the subsystem or pathway that their identifiers have in BiGG, VMH, KEGG or MetaCyc, so a group may be only a fragment of its pathway.
The model names genes by KEGG entries, such as cti:RALTA_A1552. These are probably homologs, not this organism's own genes.

reaction | equation | compartment | EC | gene rule | PMID
R05614 | 2-Octaprenyl-3-methyl-5-hydroxy-6-methoxy-1,4-benzoquinone + S-Adenosyl-L-methionine <-> Ubiquinone-8 + S-Adenosyl-homocysteine + 3 H+ | cytosol | 2.1.1.64 | cti:RALTA_A1552 or rbg:BG454_15315 or cti:RALTA_A0768 or gog:C1280_12740 or gen:GM3709_2423 or hau:Haur_4274 or salo:EF888_05755 | -
S-Adenosyl-L-Methionine:3-(All-Trans-Octaprenyl)Benzene-1,2-Diol 2-O-Methyltransferase | 2-Octaprenyl-6-hydroxyphenol + S-Adenosyl-L-methionine <-> 2-Octaprenyl-6-methoxyphenol + S-Adenosyl-homocysteine + H+ | cytosol | 2.1.1.222 | cti:RALTA_A1552 or rbg:BG454_15315 or cti:RALTA_A0768 or gog:C1280_12740 or gen:GM3709_2423 or hau:Haur_4274 or salo:EF888_05755 | -
S-Adenosyl-L-Methionine:3-Polyprenylcatechol 1-O-Methyltransferase; | 3-Polyprenylcatechol + S-Adenosyl-L-methionine <-> S-Adenosyl-homocysteine + H+ + 2-Polyprenyl-6-methoxyphenol | cytosol | 2.1.1.-, 2.1.1.222 | cti:RALTA_A1552 or rbg:BG454_15315 or cti:RALTA_A0768 or gog:C1280_12740 or gen:GM3709_2423 or hau:Haur_4274 or salo:EF888_05755 | -
R08781 | 2-Polyprenyl-3-methyl-5-hydroxy-6-methoxy-1,4-benzoquinone + S-Adenosyl-L-methionine <-> S-Adenosyl-homocysteine + Q | cytosol | 2.1.1.114, 2.1.1.64 | cti:RALTA_A1552 or rbg:BG454_15315 or cti:RALTA_A0768 or gog:C1280_12740 or gen:GM3709_2423 or hau:Haur_4274 or salo:EF888_05755 | -
R08774 | S-Adenosyl-L-methionine + 2-Polyprenyl-6-methoxy-1,4-benzoquinone <-> 2-Polyprenyl-3-methyl-6-methoxy-1,4-benzoquinone + S-Adenosyl-homocysteine + H+ | cytosol | 2.1.1.201 | blr:BRLA_c005890 or sap:Sulac_2345 or cti:RALTA_A0387 or plh:VT85_06250 or rjg:CCGE525_02320 or esj:SJ05684_b56260 or sand:H3309_15635 or bic:LMTR13_05175 or sala:ESZ53_11635 | -
S-Adenosyl-L-Methione:Demethylmenaquinone Methyltransferase | 2dmmq7 + S-Adenosyl-L-methionine <-> S-Adenosyl-homocysteine + H+ + mql7 | cytosol | 2.1.1.163 | blr:BRLA_c005890 or sap:Sulac_2345 or cti:RALTA_A0387 or plh:VT85_06250 or rjg:CCGE525_02320 or esj:SJ05684_b56260 or sand:H3309_15635 or bic:LMTR13_05175 or sala:ESZ53_11635 | -
S-adenosyl-L-methione:demethylmenaquinol methyltransferase | Demethylmenaquinol + S-Adenosyl-L-methionine <-> S-Adenosyl-homocysteine + H+ + Menaquinol | cytosol | 2.1.1.163 | blr:BRLA_c005890 or sap:Sulac_2345 or cti:RALTA_A0387 or plh:VT85_06250 or rjg:CCGE525_02320 or esj:SJ05684_b56260 or sand:H3309_15635 or bic:LMTR13_05175 or sala:ESZ53_11635 | -
Nadh:Menaquinone Oxidoreductase | NADH + H+ + mql7 <-> NAD + Menaquinol | cytosol | 1.6.5.2 | cti:RALTA_B1817 or dat:HRM2_16600 or poa:CW731_02820 or esj:SJ05684_b55300 or cnc:CNE_2c22750 or dgi:Desgi_2643 or gog:C1280_19880 or cti:RALTA_A1221 or samb:SAM23877_5595 or bcv:Bcav_1070 or xfh:XFHB_06715 or mbd:MEBOL_003870 | -
R08775 | 2-Polyprenyl-3-methyl-6-methoxy-1,4-benzoquinone + NADPH + O2 <-> 2-Polyprenyl-3-methyl-5-hydroxy-6-methoxy-1,4-benzoquinone + H2O + NADP | cytosol | 1.14.13.- | cuh:BJN34_17590 | -
R08773 | 2-Polyprenyl-6-methoxyphenol + O2 <-> 2-Polyprenyl-6-methoxy-1,4-benzoquinone + H2O | cytosol | 1.14.13.- | cti:RALTA_A0460 | -
4-hydroxy-3-polyprenylbenzoate carboxy-lyase | 2-Polyprenylphenol + CO2 <-> 4-Hydroxy-3-polyprenylbenzoate + H+ | cytosol | 4.1.1.- | hbu:Hbut_1450 or cti:RALTA_A2799 or cgd:CR3_1220 or cti:RALTA_A2343 | -
Polyisopentenylpyrolinate:4-hydroxybenzoate nonaprenyltransferase | Polyprenyl diphosphate + 4-Hydroxybenzoate <-> PPi + H+ + 4-Hydroxy-3-polyprenylbenzoate | cytosol | 2.5.1.-, 2.5.1.39 | cti:RALTA_A2582 | -
4-Hydroxybenzoyl-CoA hydrolase | 4-Hydroxybenzoyl-CoA + H2O -> 4-Hydroxybenzoate + CoA + H+ | cytosol | 3.1.2.23 | cti:RALTA_A1987 or vap:Vapar_3916 or ceb:B0D95_01235 or cell:CBR65_21680 or rbm:TEF_11260 | -
All-Trans-Octaprenyl-Diphosphate:4-Hydroxybenzoate 3-Octaprenyltransferase | 4-Hydroxybenzoate + Farnesylfarnesylgeraniol -> 3-Octaprenyl-4-hydroxybenzoate + PPi + H+ | cytosol | 2.5.1.-, 2.5.1.39 | cti:RALTA_A2582 | -
rxn03397_c | 2-Octaprenyl-6-methoxy-1,4-benzoquinone + S-Adenosyl-L-methionine -> 2-Octaprenyl-3-methyl-6-methoxy-1,4-benzoquinone + S-Adenosyl-homocysteine + H+ | cytosol | 2.1.1.201 | blr:BRLA_c005890 or sap:Sulac_2345 or cti:RALTA_A0387 or plh:VT85_06250 or rjg:CCGE525_02320 or esj:SJ05684_b56260 or sand:H3309_15635 or bic:LMTR13_05175 or sala:ESZ53_11635 | -
rxn04674 | Demethylphylloquinone + S-Adenosyl-L-methionine -> Vitamin K1 + S-Adenosyl-homocysteine + H+ | cytosol | 2.1.1.163 | blr:BRLA_c005890 or sap:Sulac_2345 or cti:RALTA_A0387 or plh:VT85_06250 or rjg:CCGE525_02320 or esj:SJ05684_b56260 or sand:H3309_15635 or bic:LMTR13_05175 or sala:ESZ53_11635 | -
chorismate pyruvate-lyase (4-hydroxybenzoate-forming) | Chorismate -> Pyruvate + 4-Hydroxybenzoate | cytosol | 4.1.3.40 | cti:RALTA_A2640 | -
rxn03394 | 2-Octaprenylphenol + NADPH + O2 + H+ -> 2-Octaprenyl-6-hydroxyphenol + H2O + NADP | cytosol | 1.14.13.- | rme:Rmet_3191 | -
2-polyprenylphenol,NADPH:oxygen oxidoreductase (6-hydroxylating) | NADPH + O2 + H+ + 2-Polyprenylphenol <-> H2O + NADP + 3-Polyprenylcatechol | cytosol | - | rme:Rmet_3191 | -
Tyrosine Transaminase | 2-Oxoglutarate + L-Tyrosine <-> p-hydroxyphenylpyruvate + L-Glutamate | cytosol | 2.6.1.1, 2.6.1.5, 2.6.1.57 | cti:RALTA_A0774 or cti:RALTA_B0903 or reh:H16_A1151 or rpj:N234_19170 or dga:DEGR_18820 or mali:EYF70_13015 | -
4-Hydroxyphenylpyruvate-Dioxygenase-Rxn.E | O2 + p-hydroxyphenylpyruvate -> CO2 + Homogentisate | cytosol | 1.13.11.27 | cti:RALTA_B0905 | -
R08588 | Dehypoxanthine futalosine -> Cyclic de-hypoxanthine futalosine + 2 H+ | cytosol | 1.21.-.- | tts:Ththe16_1102 | -
1,4-dihydroxy-2-naphthoyl-CoA hydrolase | 1,4-Dihydroxy-2-naphthoyl-CoA + H2O -> 1-4-Dihydroxy-2-naphthoate + CoA + H+ | cytosol | 3.1.2.28 | mrm:A7982_03736 or toy:FO059_17755 or apor:DDU33_04065 | -
R07501 | 2-Methyl-6-phytylquinol + S-Adenosyl-L-methionine -> 2,3-Dimethyl-5-phytylquinol + S-Adenosyl-homocysteine + H+ | cytosol | 2.1.1.-, 2.1.1.295 | micb:MicB006_2026 | -
O-Succinylbenzoate:CoA ligase (AMP-forming) | Succinylbenzoate + ATP + CoA -> Succinylbenzoyl-CoA + PPi + AMP + H+ | cytosol | 6.2.1.26 | sti:Sthe_3015 | -
RXN-2562 | delta-Tocopherol + S-Adenosyl-L-methionine -> beta-Tocopherol + S-Adenosyl-homocysteine + H+ | cytosol | 2.1.1.95 | calo:Cal7507_0600 or moc:BB934_00915 | -
S-adenosyl-L-methionine:gamma-tocopherol 5-O-methyltransferase | gamma-Tocopherol + S-Adenosyl-L-methionine -> Vitamin E + S-Adenosyl-homocysteine + H+ | cytosol | 2.1.1.95 | calo:Cal7507_0600 or moc:BB934_00915 | -
5-Enolpyruvoyl-6-Hydroxy-2-Succinylcyclohex-3-Ene-1-Carboxylate Pyruvate-Lyase [(1R,6R)-6-Hydroxy-2-Succinylcyclohexa-2,4-Diene-1-Carboxylate-Forming] | 2-Succinyl-5-enolpyruvyl-6-hydroxy-3-cyclohexene-1-carboxylate -> SHCHC + Pyruvate | cytosol | 4.2.99.20 | cag:Cagg_1168 | -

Subsystem: Ubiquinone and other terpenoid-quinone biosynthesis